Polypeptide chain elongation in Halalkalibacter akibai JCM 9157

Class: Protein biosynthesis. Proteins placed by automatic annotation (unreviewed entries).

Other members. Genes: efp (JCM9157_3490, W4QYE4)
